Pathway: Fatty acid biosynthesis - Companilactobacillus zhachilii
KEGG pathway lzh00061
Organism: Companilactobacillus zhachilii (Prokaryotes > Bacteria > Bacilli > Companilactobacillus)
Projected from a reference pathway through KEGG orthologs, so not all of it need apply to this organism.
Class: Metabolism > Lipid metabolism

## Reactions
- Acetoacetyl-[acp] <=> (3R)-3-Hydroxybutanoyl-[acyl-carrier protein]. (3R)-3-Hydroxybutanoyl-[acyl-carrier protein] + NADP+ <=> Acetoacetyl-[acp] + NADPH + H+ (R04533, EC 1.1.1.100). Catalysed by 3-oxoacyl-[acyl-carrier protein] reductase: D1B17_09060.
- 3-Oxohexanoyl-[acp] <=> (3R)-3-Hydroxyhexanoyl-[acyl-carrier protein]. (3R)-3-Hydroxyhexanoyl-[acyl-carrier protein] + NADP+ <=> 3-Oxohexanoyl-[acp] + NADPH + H+ (R04953, EC 1.1.1.100). Catalysed by 3-oxoacyl-[acyl-carrier protein] reductase: D1B17_09060.
- 3-Oxooctanoyl-[acp] <=> (3R)-3-Hydroxyoctanoyl-[acyl-carrier protein]. (3R)-3-Hydroxyoctanoyl-[acyl-carrier protein] + NADP+ <=> 3-Oxooctanoyl-[acp] + NADPH + H+ (R04536, EC 1.1.1.100). Catalysed by 3-oxoacyl-[acyl-carrier protein] reductase: D1B17_09060.
- 3-Oxodecanoyl-[acp] <=> (3R)-3-Hydroxydecanoyl-[acyl-carrier protein]. (3R)-3-Hydroxydecanoyl-[acyl-carrier protein] + NADP+ <=> 3-Oxodecanoyl-[acp] + NADPH (R04534, EC 1.1.1.100). Catalysed by 3-oxoacyl-[acyl-carrier protein] reductase: D1B17_09060.
- 3-Oxododecanoyl-[acp] <=> (3R)-3-Hydroxydodecanoyl-[acyl-carrier protein]. (3R)-3-Hydroxydodecanoyl-[acyl-carrier protein] + NADP+ <=> 3-Oxododecanoyl-[acp] + NADPH + H+ (R04964, EC 1.1.1.100). Catalysed by 3-oxoacyl-[acyl-carrier protein] reductase: D1B17_09060.
- 3-Oxotetradecanoyl-[acp] <=> (3R)-3-Hydroxytetradecanoyl-[acyl-carrier protein]. (3R)-3-Hydroxytetradecanoyl-[acyl-carrier protein] + NADP+ <=> 3-Oxotetradecanoyl-[acp] + NADPH + H+ (R04566, EC 1.1.1.100). Catalysed by 3-oxoacyl-[acyl-carrier protein] reductase: D1B17_09060.
- 3-Oxohexadecanoyl-[acp] <=> (3R)-3-Hydroxypalmitoyl-[acyl-carrier protein]. (3R)-3-Hydroxypalmitoyl-[acyl-carrier protein] + NADP+ <=> 3-Oxohexadecanoyl-[acp] + NADPH + H+ (R04543, EC 1.1.1.100). Catalysed by 3-oxoacyl-[acyl-carrier protein] reductase: D1B17_09060.
- 3-Oxoacyl-[acyl-carrier protein] <=> (3R)-3-Hydroxyacyl-[acyl-carrier protein]. (3R)-3-Hydroxyacyl-[acyl-carrier protein] + NADP+ <=> 3-Oxoacyl-[acyl-carrier protein] + NADPH + H+ (R02767, EC 1.1.1.100). Catalysed by 3-oxoacyl-[acyl-carrier protein] reductase: D1B17_09060.
- 3-Oxostearoyl-[acp] <=> (3R)-3-Hydroxyoctadecanoyl-[acyl-carrier protein]. 3-Oxostearoyl-[acp] + NADPH + H+ <=> (3R)-3-Hydroxyoctadecanoyl-[acyl-carrier protein] + NADP+ (R07763, EC 1.1.1.100). Catalysed by 3-oxoacyl-[acyl-carrier protein] reductase: D1B17_09060.

## Other genes on the map
- acpP (D1B17_07565): acyl carrier protein [K02078]
